A KEGG organism pathway
Organism: Morus notabilis (Eukaryotes > Plants > Eudicots > Mulberry family)
Projected from a reference pathway through KEGG orthologs, so not all of it need apply to this organism.
Only part of this genome's gene assignments is listed here.

Reaction sequence 1:
1. beta-D-Glucose 6-phosphate => D-Glucono-1,5-lactone 6-phosphate. beta-D-Glucose 6-phosphate + NADP+ <=> D-Glucono-1,5-lactone 6-phosphate + NADPH + H+ (R02736, EC 1.1.1.363, 1.1.1.49). Catalysed by glucose-6-phosphate 1-dehydrogenase: 112093015, 21399423, 21400465, 21400649, 21401827. Alternatively: beta-D-Glucose 6-phosphate + NAD+ <=> D-Glucono-1,5-lactone 6-phosphate + NADH + H+ (R10907, EC 1.1.1.363). Catalysed by glucose-6-phosphate 1-dehydrogenase: 112093015, 21399423, 21400465, 21400649, 21401827.
2. D-Glucono-1,5-lactone 6-phosphate => 6-Phospho-D-gluconate. D-Glucono-1,5-lactone 6-phosphate + H2O <=> 6-Phospho-D-gluconate (R02035, EC 3.1.1.31). Catalysed by 6-phosphogluconolactonase: 112094922, 21385254, 21409102.
3. 6-Phospho-D-gluconate => D-Ribulose 5-phosphate. 6-Phospho-D-gluconate + NADP+ <=> D-Ribulose 5-phosphate + CO2 + NADPH + H+ (R01528, EC 1.1.1.44). Catalysed by 6-phosphogluconate dehydrogenase: 21392983, 21395321, 21409183. Alternatively: 6-Phospho-D-gluconate + NAD+ <=> D-Ribulose 5-phosphate + CO2 + NADH + H+ (R10221, EC 1.1.1.343). Catalysed by 6-phosphogluconate dehydrogenase: 21392983, 21395321, 21409183.
4. D-Ribulose 5-phosphate <=> D-Xylulose 5-phosphate (R01529, EC 5.1.3.1). Catalysed by ribulose-phosphate 3-epimerase: 21399034, 21400607.
5. From the product of step 3: D-Ribulose 5-phosphate <=> D-Ribose 5-phosphate. D-Ribose 5-phosphate <=> D-Ribulose 5-phosphate (R01056, EC 5.3.1.6). Catalysed by ribose 5-phosphate isomerase A: 21396564, 21407327, 21408616.
6. D-Ribose 5-phosphate + D-Xylulose 5-phosphate <=> Sedoheptulose 7-phosphate + D-Glyceraldehyde 3-phosphate. Sedoheptulose 7-phosphate + D-Glyceraldehyde 3-phosphate <=> D-Ribose 5-phosphate + D-Xylulose 5-phosphate (R01641, EC 2.2.1.1). Catalysed by transketolase: 21408272.
7. Sedoheptulose 7-phosphate + D-Glyceraldehyde 3-phosphate <=> D-Erythrose 4-phosphate + D-Fructose 6-phosphate (R08575, EC 2.2.1.2). Catalysed by transaldolase: 21385369, 21401981.
8. D-Erythrose 4-phosphate + D-Xylulose 5-phosphate <=> D-Fructose 6-phosphate + D-Glyceraldehyde 3-phosphate. D-Fructose 6-phosphate + D-Glyceraldehyde 3-phosphate <=> D-Erythrose 4-phosphate + D-Xylulose 5-phosphate (R01067, EC 2.2.1.1). Catalysed by transketolase: 21408272.
9. D-Fructose 6-phosphate <=> alpha-D-Glucose 6-phosphate. alpha-D-Glucose 6-phosphate <=> D-Fructose 6-phosphate (R13199, EC 5.3.1.9). Catalysed by glucose-6-phosphate isomerase: 21391114, 21404047.
10. alpha-D-Glucose 6-phosphate <=> beta-D-Glucose 6-phosphate (R02739, EC 5.3.1.9). Catalysed by glucose-6-phosphate isomerase: 21391114, 21404047.

Further reactions:
  D-Fructose 6-phosphate => D-Fructose 1,6-bisphosphate. ATP + D-Fructose 6-phosphate <=> ADP + D-Fructose 1,6-bisphosphate (R00756, EC 2.7.1.11). Catalysed by 6-phosphofructokinase 1: 21384842, 21388958, 21389326, 21391915, 21400931, 21408961.
  D-Fructose 1,6-bisphosphate <=> D-Glyceraldehyde 3-phosphate. D-Fructose 1,6-bisphosphate <=> Glycerone phosphate + D-Glyceraldehyde 3-phosphate (R01068, EC 4.1.2.13). Catalysed by fructose-bisphosphate aldolase, class I: 21396966, 21396969, 21396971, 21396972, 21401503, 21403127, 21408525, 21409363.
  D-Ribose 5-phosphate <=> 5-Phospho-alpha-D-ribose 1-diphosphate. ATP + D-Ribose 5-phosphate <=> AMP + 5-Phospho-alpha-D-ribose 1-diphosphate (R01049, EC 2.7.6.1). Catalysed by ribose-phosphate pyrophosphokinase: 21406085, 21406631.
  D-Glyceraldehyde 3-phosphate => 3-Phospho-D-glycerate. D-Glyceraldehyde 3-phosphate + NADP+ + H2O <=> 3-Phospho-D-glycerate + NADPH + H+ (R01058, EC 1.2.1.9). Catalysed by glyceraldehyde-3-phosphate dehydrogenase (NADP+): 21386841, 21397610.
  D-Fructose 6-phosphate <=> D-Fructose 1,6-bisphosphate. Diphosphate + D-Fructose 6-phosphate <=> Orthophosphate + D-Fructose 1,6-bisphosphate (R00764, EC 2.7.1.90). Catalysed by diphosphate-dependent phosphofructokinase: 21387577, 21397298, 21407517.
  D-Fructose 1,6-bisphosphate => D-Fructose 6-phosphate. D-Fructose 1,6-bisphosphate + H2O <=> D-Fructose 6-phosphate + Orthophosphate (R00762, EC 3.1.3.11). Catalysed by fructose-1,6-bisphosphatase I: 21384661, 21400859, 21406393, 21406394.
  alpha-D-Glucose 6-phosphate <=> beta-D-Fructose 6-phosphate (R02740, EC 5.3.1.9). Catalysed by glucose-6-phosphate isomerase: 21391114, 21404047.
  D-Gluconic acid => 6-Phospho-D-gluconate. ATP + D-Gluconic acid <=> ADP + 6-Phospho-D-gluconate (R01737, EC 2.7.1.12). Catalysed by gluconokinase: 21396738.
  D-Ribose <=> D-Ribose 5-phosphate. ATP + D-Ribose <=> ADP + D-Ribose 5-phosphate (R01051, EC 2.7.1.15). Catalysed by ribokinase: 21403638, 21403639.
  alpha-D-Ribose 1-phosphate <=> D-Ribose 5-phosphate (R01057, EC 5.4.2.2). Catalysed by phosphoglucomutase: 21386357, 21395227.
  Deoxyribose <=> 2-Deoxy-D-ribose 5-phosphate. 2-Deoxy-D-ribose 5-phosphate + ADP <=> Deoxyribose + ATP (R02750, EC 2.7.1.15). Catalysed by ribokinase: 21403638, 21403639.

The pathway described above: Pentose phosphate pathway - Morus notabilis
KEGG pathway mnt00030
Class: Metabolism > Carbohydrate metabolism

The pentose phosphate pathway is a process of glucose turnover that produces NADPH as reducing equivalents and pentoses as essential parts of nucleotides. There are two different phases in the pathway. One is irreversible oxidative phase in which glucose-6P is converted to ribulose-5P by oxidative decarboxylation, and NADPH is generated. The other is reversible non-oxidative phase in which phosphorylated sugars are interconverted to generate xylulose-5P, ribulose-5P, and ribose-5P. Phosphoribosyl pyrophosphate (PRPP) formed from ribose-5P is an activated compound used in the biosynthesis of histidine and purine/pyrimidine nucleotides. This pathway map also shows the Entner-Doudoroff pathway where 6-P-gluconate is dehydrated and then cleaved into pyruvate and glyceraldehyde-3P.

Modules complete in this genome:
  Pentose phosphate pathway (Pentose phosphate cycle) (M00004)
  PRPP biosynthesis, ribose-5P => PRPP (M00005)
  Pentose phosphate pathway, oxidative phase, glucose-6P => ribulose-5P (M00006)
  Pentose phosphate pathway, non-oxidative phase, fructose-6P => ribose-5P (M00007)
